Phospholipid metabolism in Minwuia thermotolerans

Class: Lipid metabolism. Proteins placed by automatic annotation (unreviewed entries).

Member: acyl phosphate:glycerol-3-phosphate acyltransferase (EC 2.3.1.275). Genes: plsY (CVT23_02700, A0A2M9G629)
  an acyl phosphate + sn-glycerol 3-phosphate = a 1-acyl-sn-glycero-3-phosphate + phosphate [RHEA:34075]
Member: phosphate acyltransferase (EC 2.3.1.274). Genes: plsX (CVT23_11195, A0A2M9G1M9)
  a fatty acyl-[ACP] + phosphate = an acyl phosphate + holo-[ACP] [RHEA:42292]
